GMP biosynthesis via salvage pathway in Roseovarius mucosus

Class: Purine metabolism. Proteins placed by automatic annotation (unreviewed entries).

Sub-pathway: GMP from guanine
Step 1 of 1: hypoxanthine phosphoribosyltransferase (EC 2.4.2.8); xanthine phosphoribosyltransferase (EC 2.4.2.22). Genes: gpt (ROSMUCSMR3_03840, A0A1V0RU73)
  IMP + diphosphate = hypoxanthine + 5-phospho-alpha-D-ribose 1-diphosphate [RHEA:17973]
  GMP + diphosphate = guanine + 5-phospho-alpha-D-ribose 1-diphosphate [RHEA:25424]
  XMP + diphosphate = xanthine + 5-phospho-alpha-D-ribose 1-diphosphate [RHEA:10800]
